β-alanine biosynthesis II

Organism: Anacardium occidentale
Source: CashewCyc enzyme list, placed on PMN pathways by enzyme name (computationally predicted pathway/genome database)

Identifier: PWY-3941
Synonyms: β-alanine biosynthesis from proprionate
Pathway class: β Alanine Biosynthesis
Evidence in the reference record: curator inference

Summary (from the reference record of this pathway):
General information: The existence of a biosynthetic pathway from propionate leading to the formation of β-alanine has been shown to exist in bacteria and plants [PMID 13905315]. In several plants, the synthesis of β-alanine from propionate has been shown by radiotracer ([14C]-propionate) experiments [PMID 13905315]. The exact intermediate steps of the biosynthesis are uncertain and almost no enzyme information is available for this pathway at the time of this review.

Steps:
1. coenzyme A + propanoate + ATP => propanoyl-CoA + diphosphate + AMP (EC 6.2.1.17; PROPIONATE--COA-LIGASE-RXN)
   enzyme: propanoate:CoA ligase (AMP-forming), encoded by Anaoc.0015s0690
2. propanoyl-CoA + an oxidized electron-transfer flavoprotein + H+ => acryloyl-CoA + a reduced electron-transfer flavoprotein (EC 1.3.8.1; PROPCOASYN-RXN)
   no enzyme is linked to this step in the database
3. acryloyl-CoA + H2O <=> 3-hydroxypropanoyl-CoA (EC 4.2.1.116; RXN-6383)
   enzyme: D-specific acryloyl-CoA hydratase, encoded by Anaoc.0008s0109
4. 3-hydroxypropanoyl-CoA + H2O => H+ + 3-hydroxypropanoate + coenzyme A (EC 3.1.2.4; RXN-6384)
   no enzyme is linked to this step in the database
5. 3-hydroxypropanoate + NAD+ => 3-oxopropanoate + NADH + H+ (EC 1.1.1.59; 3-HYDROXYPROPIONATE-DEHYDROGENASE-RXN)
   no enzyme is linked to this step in the database
6. 3-oxopropanoate + L-alanine => β-alanine + pyruvate (EC 2.6.1.18; 2.6.1.18-RXN)
   no enzyme is linked to this step in the database

Genes (2): Anaoc.0015s0690, Anaoc.0008s0109
